Protoheme biosynthesis in Rickettsia rickettsii str. 'Sheila Smith'

Class: Porphyrin-containing compound metabolism. Proteins placed by automatic annotation (unreviewed entries).

Sub-pathway: protoheme from protoporphyrin-IX
Step 1 of 1: protoporphyrin ferrochelatase (EC 4.98.1.1); coproporphyrin ferrochelatase (EC 4.99.1.9). Genes: hemH (A1G_07515, A0A0H3AZU8)
  heme b + 2 H(+) = protoporphyrin IX + Fe(2+) [RHEA:22584]
  Fe-coproporphyrin III + 2 H(+) = coproporphyrin III + Fe(2+) [RHEA:49572]
